Organism: Allokutzneria albata. Proteins placed by automatic annotation (unreviewed entries).

Sub-pathway: carbamoyl phosphate from L-arginine
Step 1 of 2: arginine deiminase (EC 3.5.3.6). Genes: arcA (SAMN04489726_5884, A0A1H0A514)
  L-arginine + H2O = L-citrulline + NH4(+) [RHEA:19597]

Pathway: L-arginine degradation via ADI pathway (amino-acid degradation) in Allokutzneria albata.
